Cofactor and Prosthetic Group Biosynthesis in Paraburkholderia sacchari LMG 19450
Subsystem of EMBL GEMs Paraburkholderia sacchari LMG 19450, a genome-scale metabolic model of Paraburkholderia sacchari LMG 19450. It holds 136 reactions and 130 genes.
The model file names no subsystems; reactions are grouped by the subsystem or pathway that their identifiers have in BiGG, VMH, KEGG or MetaCyc, so a group may be only a fragment of its pathway.

1. 4-amino-4-deoxychorismate synthase (ADCS), EC 2.6.1.85
   Chorismate + L-Glutamine -> 4-amino-4-deoxychorismate + L-Glutamate  (cytosol)
   Genes: WP_035526792.1

2. 4-aminobenzoate synthase (ADCL), EC 4.1.3.38
   4-amino-4-deoxychorismate -> 4-Aminobenzoate + H+ + Pyruvate  (cytosol)
   Genes: WP_035526792.1 or WP_035533210.1

3. Dihydropteroate synthase (DHPS2), EC 2.5.1.15
   4-Aminobenzoate + 6-hydroxymethyl-dihydropterin pyrophosphate -> Dihydropteroate + Diphosphate  (cytosol)
   Genes: WP_084225150.1

4. Dihydrofolate synthase (DHFS), EC 6.3.2.17
   ATP + Dihydropteroate + L-Glutamate -> ADP + 7,8-Dihydrofolate + H+ + Phosphate  (cytosol)
   Genes: WP_035531308.1

5. Dihydrofolate reductase (DHFR), EC 1.5.1.3
   7,8-Dihydrofolate + H+ + NADPH <-> NADP+ + 5,6,7,8-Tetrahydrofolate  (cytosol)
   Genes: WP_035522554.1

6. 1-deoxy-D-xylulose 5-phosphate synthase (DXPS), EC 2.2.1.7
   Glyceraldehyde 3-phosphate + H+ + Pyruvate -> CO2 + 1-deoxy-D-xylulose 5-phosphate  (cytosol)
   Genes: WP_035531389.1

7. 1-deoxy-D-xylulose reductoisomerase (DXPRIi), EC 1.1.1.267
   1-deoxy-D-xylulose 5-phosphate + H+ + NADPH -> 2-C-methyl-D-erythritol 4-phosphate + NADP+  (cytosol)
   Genes: WP_035531847.1

8. 2-C-methyl-D-erythritol 4-phosphate cytidylyltransferase (MEPCT), EC 2.7.7.60
   2-C-methyl-D-erythritol 4-phosphate + CTP + H+ -> 4-(cytidine 5'-diphospho)-2-C-methyl-D-erythritol + Diphosphate  (cytosol)
   Genes: WP_035533270.1

9. 4-(cytidine 5'-diphospho)-2-C-methyl-D-erythritol kinase (CDPMEK), EC 2.7.1.148
   4-(cytidine 5'-diphospho)-2-C-methyl-D-erythritol + ATP -> 2-phospho-4-(cytidine 5'-diphospho)-2-C-methyl-D-erythritol + ADP + H+  (cytosol)
   Genes: WP_035524097.1

10. 2-C-methyl-D-erythritol 2,4-cyclodiphosphate synthase (MECDPS), EC 4.6.1.12
   2-phospho-4-(cytidine 5'-diphospho)-2-C-methyl-D-erythritol -> 2-C-methyl-D-erythritol 2,4-cyclodiphosphate + CMP  (cytosol)
   Genes: WP_035533268.1

11. 2C-methyl-D-erythritol 2,4 cyclodiphosphate dehydratase (MECDPDH2)
   2-C-methyl-D-erythritol 2,4-cyclodiphosphate + NADH -> 1-hydroxy-2-methyl-2-(E)-butenyl 4-diphosphate + H2O + NAD+  (cytosol)
   Genes: WP_035524282.1 or WP_035535133.1

12. 1-hydroxy-2-methyl-2-(E)-butenyl 4-diphosphate reductase (dmpp) (DMPPS), EC 1.17.1.2
   H+ + 1-hydroxy-2-methyl-2-(E)-butenyl 4-diphosphate + NADH -> Dimethylallyl diphosphate + H2O + NAD+  (cytosol)
   Genes: WP_035522179.1 or WP_035522474.1

13. Dimethylallyltranstransferase (DMATT), EC 2.5.1.1
   Dimethylallyl diphosphate + Isopentenyl diphosphate -> Geranyl diphosphate + Diphosphate  (cytosol)
   Genes: WP_035531386.1

14. Geranyltranstransferase (GRTT), EC 2.5.1.10
   Geranyl diphosphate + Isopentenyl diphosphate -> Farnesyl diphosphate + Diphosphate  (cytosol)
   Genes: WP_035528194.1 or WP_035531386.1

15. Heme O synthase (HEMEOS), EC 2.5.1.-
   Farnesyl diphosphate + H2O + Protoheme -> Heme O + Diphosphate  (cytosol)
   Genes: WP_035523755.1

16. Octaprenyl pyrophosphate synthase (OCTDPS), EC 2.5.1.90
   Farnesyl diphosphate + 5 Isopentenyl diphosphate -> All-trans-Octaprenyl diphosphate + 5 Diphosphate  (cytosol)
   Genes: WP_035532957.1

17. 1,4-dihydroxy-2-naphthoate octaprenyltransferase (DHNAOT)
   1,4-Dihydroxy-2-naphthoate + All-trans-Octaprenyl diphosphate -> 2-Demethylmenaquinone 8 + CO2 + H+ + Diphosphate  (cytosol)

18. S-adenosylmethione:2-demethylmenaquinone methyltransferase (AMMQT8_2)
   2-Demethylmenaquinone 8 + S-Adenosyl-L-methionine -> S-Adenosyl-L-homocysteine + H+ + Menaquinone 8  (cytosol)
   Genes: WP_035533012.1 or WP_035534118.1

19. L-aspartate oxidase (ASPO4)
   L-Aspartate + Menaquinone 8 -> H+ + Iminoaspartate + Menaquinol 8  (cytosol)
   Genes: WP_035522174.1

20. Quinolinate synthase (QULNS), EC 2.5.1.72
   Dihydroxyacetone phosphate + Iminoaspartate -> 2 H2O + Phosphate + Quinolinate  (cytosol)
   Genes: WP_035522171.1

21. Nicotinate-nucleotide diphosphorylase (carboxylating) (NNDPR), EC 2.4.2.19
   2 H+ + 5-Phospho-alpha-D-ribose 1-diphosphate + Quinolinate -> CO2 + Nicotinate D-ribonucleotide + Diphosphate  (cytosol)
   Genes: WP_052147820.1

22. Hydroxybenzoate octaprenyltransferase (HBZOPT), EC 2.5.1.39
   4-Hydroxybenzoate + All-trans-Octaprenyl diphosphate -> 3-Octaprenyl-4-hydroxybenzoate + Diphosphate  (cytosol)
   Genes: WP_035526847.1

23. Octaprenyl-hydroxybenzoate decarboxylase (OPHBDC), EC 4.1.1.98
   3-Octaprenyl-4-hydroxybenzoate + H+ -> 2-Octaprenylphenol + CO2  (cytosol)
   Genes: WP_035522235.1 or WP_035529317.1 or (WP_035522235.1 and WP_035529317.1)

24. 2-Octaprenylphenol hydroxylase (OPHHX)
   2-Octaprenylphenol + 0.5 O2 -> 2-Octaprenyl-6-hydroxyphenol  (cytosol)
   Genes: WP_035533015.1

25. Undecaprenyl diphosphate synthase (UDCPDPS), EC 2.5.1, 2.5.1.31, 2.5.1.
   Farnesyl diphosphate + 8 Isopentenyl diphosphate -> 8 Diphosphate + Undecaprenyl diphosphate  (cytosol)
   Genes: WP_035531852.1

26. 1-hydroxy-2-methyl-2-(E)-butenyl 4-diphosphate reductase (ipdp) (IPDPS), EC 1.17.1.2
   H+ + 1-hydroxy-2-methyl-2-(E)-butenyl 4-diphosphate + NADH -> H2O + Isopentenyl diphosphate + NAD+  (cytosol)
   Genes: WP_035522179.1 or WP_035522474.1

27. Pyridoxine 5'-phosphate synthase (PDX5PS)
   1-deoxy-D-xylulose 5-phosphate + NAD+ + O-Phospho-4-hydroxy-L-threonine -> CO2 + H+ + 2 H2O + NADH + Pyridoxine 5'-phosphate + Phosphate  (cytosol)
   Genes: WP_035522689.1 and WP_035534703.1

28. Pyridoxine 5'-phosphate oxidase (PDX5POi), EC 1.4.3.5
   O2 + Pyridoxine 5'-phosphate -> Hydrogen peroxide + Pyridoxal 5'-phosphate  (cytosol)
   Genes: WP_035526745.1 or WP_035533298.1

29. D-alanine transaminase (ALATA_D2)
   D-Alanine + Pyridoxal 5'-phosphate -> Pyridoxamine 5'-phosphate + Pyruvate  (cytosol)
   Genes: WP_035522062.1 or WP_035527944.1 or WP_035528466.1 or (WP_035522062.1 and WP_035528466.1)

30. Hypothetical enyme (HYPOE), EC 3.1.3.74
   H2O + Pyridoxamine 5'-phosphate -> Phosphate + Pyridoxamine  (cytosol)

31. Pyridoxamine kinase (PYDAMK), EC 2.7.1.35
   ATP + Pyridoxamine -> ADP + H+ + Pyridoxamine 5'-phosphate  (cytosol)
   Genes: WP_035525812.1

32. Pyridoxamine 5'-phosphate oxidase (PYAM5PO), EC 1.4.3.5
   H2O + O2 + Pyridoxamine 5'-phosphate -> Hydrogen peroxide + Ammonium + Pyridoxal 5'-phosphate  (cytosol)
   Genes: WP_035526745.1 or WP_035533298.1

33. Alanine transaminase (ALATA_L2)
   L-Alanine + Pyridoxal 5'-phosphate -> Pyridoxamine 5'-phosphate + Pyruvate  (cytosol)
   Genes: WP_035522062.1 or WP_035527944.1 or WP_035528466.1 or (WP_035522062.1 and WP_035528466.1)

34. Pyridoxal 5-phosphate phosphatase (PYDXPP), EC 3.1.3.74
   H2O + Pyridoxal 5'-phosphate -> Phosphate + Pyridoxal  (cytosol)
   Genes: WP_035525812.1 or WP_035532092.1

35. Pyridoxal kinase (PYDXK), EC 2.7.1.35
   ATP + Pyridoxal -> ADP + H+ + Pyridoxal 5'-phosphate  (cytosol)
   Genes: WP_035525812.1

36. Pyridoxine 5-phosphate phosphatase (PDXPP), EC 3.1.3.74
   H2O + Pyridoxine 5'-phosphate -> Phosphate + Pyridoxine  (cytosol)
   Genes: WP_035525812.1

37. Pyridoxine kinase (PYDXNK), EC 2.7.1.35
   ATP + Pyridoxine -> ADP + H+ + Pyridoxine 5'-phosphate  (cytosol)
   Genes: WP_035525812.1

38. Thiazole phosphate synthesis (THZPSN)
   ATP + L-Cysteine + 1-deoxy-D-xylulose 5-phosphate + L-Tyrosine -> 4-Methyl-5-(2-phosphoethyl)-thiazole + L-Alanine + AMP + CO2 + H+ + H2O + Diphosphate + 4-Hydroxy-benzyl alcohol  (cytosol)
   Genes: WP_035531660.1 or WP_035534112.1

39. Thiamine-phosphate diphosphorylase (TMPPP), EC 2.5.1.3
   2-Methyl-4-amino-5-hydroxymethylpyrimidine diphosphate + 4-Methyl-5-(2-phosphoethyl)-thiazole + H+ -> Diphosphate + Thiamin monophosphate  (cytosol)
   Genes: WP_084225819.1

40. Thiamine-phosphate kinase (TMPK), EC 2.7.4.16
   ATP + Thiamin monophosphate -> ADP + Thiamine diphosphate  (cytosol)
   Genes: WP_035534112.1

41. Thiamin pyrophosphatase (TDP), EC 3.6.1.15
   H2O + Thiamine diphosphate -> H+ + Phosphate + Thiamin monophosphate  (cytosol)
   Genes: WP_035526901.1

42. Gamma-glutamylcysteine synthetase (GLUCYS), EC 6.3.2.2
   ATP + L-Cysteine + L-Glutamate -> ADP + Gamma-L-Glutamyl-L-cysteine + H+ + Phosphate  (cytosol)
   Genes: WP_035523262.1

43. Glutathione synthetase (GTHS), EC 6.3.2.3
   ATP + Gamma-L-Glutamyl-L-cysteine + Glycine -> ADP + Reduced glutathione + H+ + Phosphate  (cytosol)
   Genes: WP_035523705.1

44. Formaldehyde glutathione ligase (spontaneous) (FALGTHLs), EC 4.4.1.22
   Formaldehyde + Reduced glutathione <-> Hydroxymethylglutathione  (cytosol)
   Genes: none (spontaneous)

45. Formaldehyde dehydrogenase (FALDH2), EC 1.1.1, 1.1.1.284
   Hydroxymethylglutathione + NAD+ <-> S-Formylglutathione + H+ + NADH  (cytosol)
   Genes: WP_035530528.1

46. S-Formylglutathione hydralase (SFGTHi), EC 3.1.2.12
   S-Formylglutathione + H2O -> Formate + Reduced glutathione + H+  (cytosol)
   Genes: WP_035521998.1

47. Glutathione oxidoreductase (GTHOr), EC 1.8.1.7
   Oxidized glutathione + H+ + NADPH <-> 2 Reduced glutathione + NADP+  (cytosol)
   Genes: WP_035531180.1

48. Glutamyl-tRNA synthetase (GLUTRS), EC 6.1.1.24
   ATP + L-Glutamate + TRNA (Glu) -> AMP + L-Glutamyl-tRNA(Glu) + Diphosphate  (cytosol)
   Genes: WP_035531941.1 or WP_084225459.1

49. Glutamyl-tRNA reductase (GLUTRR), EC 1.2.1.70
   L-Glutamyl-tRNA(Glu) + H+ + NADPH -> L-Glutamate 1-semialdehyde + NADP+ + TRNA (Glu)  (cytosol)
   Genes: WP_052148390.1

50. Glutamate-1-semialdehyde aminotransferase (G1SAT), EC 5.4.3.8
   L-Glutamate 1-semialdehyde <-> 5-Amino-4-oxopentanoate  (cytosol)
   Genes: WP_035522251.1 or WP_035528004.1

51. Porphobilinogen synthase (PPBNGS), EC 4.2.1.24
   2 5-Amino-4-oxopentanoate -> H+ + 2 H2O + Porphobilinogen  (cytosol)
   Genes: WP_035531700.1

52. Hydroxymethylbilane synthase (HMBS), EC 4.3.1.8
   H2O + 4 Porphobilinogen -> Hydroxymethylbilane + 4 Ammonium  (cytosol)
   Genes: WP_035527377.1

53. Uroporphyrinogen-III synthase (UPP3S), EC 4.2.1.75
   Hydroxymethylbilane -> H2O + Uroporphyrinogen III  (cytosol)
   Genes: WP_084225475.1

54. Uroporphyrinogen methyltransferase (UPP3MT), EC 2.1.1.107
   2 S-Adenosyl-L-methionine + Uroporphyrinogen III -> 2 S-Adenosyl-L-homocysteine + Dihydrosirohydrochlorin + H+  (cytosol)
   Genes: WP_035527464.1 or WP_035529414.1

55. Sirohydrochlorin dehydrogenase (NAD) (SHCHD2), EC 1.3.1.76
   Dihydrosirohydrochlorin + NAD+ -> H+ + NADH + Sirohydrochlorin  (cytosol)
   Genes: WP_035527464.1

56. Sirohydrochlorin ferrochelatase (SHCHF), EC 4.99.1.4
   Fe2+ + Sirohydrochlorin -> 3 H+ + Siroheme  (cytosol)
   Genes: WP_035527464.1

57. Uroporphyrinogen decarboxylase (uroporphyrinogen III) (UPPDC1), EC 4.1.1.37
   4 H+ + Uroporphyrinogen III -> 4 CO2 + Coproporphyrinogen III  (cytosol)
   Genes: WP_035523895.1

58. Oxygen Independent coproporphyrinogen-III oxidase (CPPPGO2), EC 1.3.99.22
   2 S-Adenosyl-L-methionine + Coproporphyrinogen III -> 2 CO2 + 2 5'-Deoxyadenosine + 2 L-Methionine + Protoporphyrinogen IX  (cytosol)
   Genes: WP_035522210.1 or WP_035522357.1

59. 5'-deoxyadenosine nuclosidase (5DOAN)
   5'-Deoxyadenosine + H2O -> 5'-deoxyribose + Adenine  (cytosol)
   Genes: WP_035533687.1

60. Protoporphyrinogen oxidase (aerobic) (PPPGO), EC 1.3.3.4
   1.5 O2 + Protoporphyrinogen IX -> 3 H2O + Protoporphyrin  (cytosol)
   Genes: WP_035535384.1 or WP_084225822.1

61. Ferrochelatase (FCLT), EC 4.99.1.1
   Fe2+ + Protoporphyrin -> 2 H+ + Protoheme  (cytosol)
   Genes: WP_035526801.1

62. O-Phospho-4-hydroxy-L-threonine:2-oxoglutarate aminotransferase (OHPBAT), EC 2.6.1.52
   L-Glutamate + 2-Oxo-3-hydroxy-4-phosphobutanoate <-> 2-Oxoglutarate + O-Phospho-4-hydroxy-L-threonine  (cytosol)
   Genes: WP_035522456.1

63. S-adenosylmethione:2-demthylmenaquinole methyltransferase (menaquinone 8) (AMMQLT8), EC 2.1.1.163
   2-Demethylmenaquinol 8 + S-Adenosyl-L-methionine -> S-Adenosyl-L-homocysteine + H+ + Menaquinol 8  (cytosol)
   Genes: WP_035533012.1

64. 4-amino-2-methyl-5-phosphomethylpyrimidine synthetase (AMPMS)
   5-amino-1-(5-phospho-D-ribosyl)imidazole + H2O -> 4-Amino-2-methyl-5-phosphomethylpyrimidine + 2 Formate + 4 H+  (cytosol)
   Genes: WP_035530977.1

65. Phosphomethylpyrimidine kinase (PMPK), EC 2.7.4.7
   4-Amino-2-methyl-5-phosphomethylpyrimidine + ATP -> 2-Methyl-4-amino-5-hydroxymethylpyrimidine diphosphate + ADP  (cytosol)
   Genes: WP_035526579.1 or WP_035532014.1

66. 2-Methyl-4-amino-5-hydroxymethylpyrimidine diphosphatase (2MAHMP)
   2-Methyl-4-amino-5-hydroxymethylpyrimidine diphosphate + H2O -> 4-Amino-2-methyl-5-phosphomethylpyrimidine + H+ + Phosphate  (cytosol)
   Genes: WP_035526901.1 or WP_035532092.1

67. 4-amino-2-methyl-5-phosphomethylpyrimidine synthetase (AMPMS2)
   5-amino-1-(5-phospho-D-ribosyl)imidazole + H2O + NAD+ -> 4-Amino-2-methyl-5-phosphomethylpyrimidine + 2 Formate + 3 H+ + NADH  (cytosol)
   Genes: WP_035530977.1

68. Aspartate 1-decarboxylase (ASP1DC), EC 4.1.1.15
   L-Aspartate + H+ -> Beta-Alanine + CO2  (cytosol)
   Genes: WP_028221186.1 or WP_052147983.1

69. Pantothenate synthase (PANTS), EC 6.3.2.1
   Beta-Alanine + ATP + (R)-Pantoate -> AMP + H+ + (R)-Pantothenate + Diphosphate  (cytosol)
   Genes: WP_035527418.1

70. Pantothenate kinase (PNTK), EC 2.7.1.33
   ATP + (R)-Pantothenate -> D-4'-Phosphopantothenate + ADP + H+  (cytosol)
   Genes: WP_052147880.1

71. Phosphopantothenate-cysteine ligase (PPNCL2), EC 6.3.2.5
   D-4'-Phosphopantothenate + CTP + L-Cysteine -> N-((R)-4-Phosphopantothenoyl)-L-cysteine + CMP + H+ + Diphosphate  (cytosol)
   Genes: WP_052147849.1

72. Phosphopantothenoylcysteine decarboxylase (PPCDC), EC 4.1.1.36
   N-((R)-4-Phosphopantothenoyl)-L-cysteine + H+ -> CO2 + Pantetheine 4'-phosphate  (cytosol)
   Genes: WP_052147849.1

73. Pantetheine-phosphate adenylyltransferase (PTPATi), EC 2.7.7.3
   ATP + H+ + Pantetheine 4'-phosphate -> Dephospho-CoA + Diphosphate  (cytosol)
   Genes: WP_035523803.1

74. Dephospho-CoA kinase (DPCOAK), EC 2.7.1.24
   ATP + Dephospho-CoA -> ADP + CoA + H+  (cytosol)
   Genes: WP_035532949.1

75. L-aspartate oxidase (ASPO3)
   L-Aspartate + Ubiquinone-8 -> H+ + Iminoaspartate + Ubiquinol-8  (cytosol)
   Genes: WP_035522174.1

76. L-aspartate oxidase (ASPO5), EC 1.5.99
   L-Aspartate + Fumarate -> H+ + Iminoaspartate + Succinate  (cytosol)
   Genes: WP_035522174.1 or WP_052147939.1

77. L-aspartate oxidase (ASPO6), EC 1.4.3.16
   L-Aspartate + O2 -> H+ + Hydrogen peroxide + Iminoaspartate  (cytosol)
   Genes: WP_035522174.1

78. Biotin synthase (ala-L producing) (BTS2)
   L-Cysteine + Dethiobiotin -> L-Alanine + Biotin + 2 H+  (cytosol)
   Genes: WP_052147822.1

79. Biotin synthase (BTS3r), EC 2.8.1.6
   Dethiobiotin + 2 Sulfur <-> Biotin + Hydrogen sulfide  (cytosol)

80. Biotin synthase (BTS4), EC 2.8.1.6
   S-Adenosyl-L-methionine + Dethiobiotin + Sulfur -> Biotin + 5'-Deoxyadenosine + H+ + L-Methionine  (cytosol)
   Genes: WP_052147822.1

81. Chorismate pyruvate lyase (CHRPL), EC 4.1.3.40
   Chorismate -> 4-Hydroxybenzoate + Pyruvate  (cytosol)
   Genes: WP_035527598.1

82. Cyclic pyranopterin monophosphate synthase (CPMPS), EC 4.1.99.18
   GTP + H2O -> Cyclic pyranopterin monophosphate + Diphosphate  (cytosol)
   Genes: WP_035522640.1 and WP_035532406.1

83. Molybdopterin synthase (MPTS)
   Cyclic pyranopterin monophosphate + Cu2+ + 2 MoaD Protein with thiocarboxylate -> 5 H+ + 2 MoaD Protein with carboxylate + Molybdopterin  (cytosol)
   Genes: WP_035526196.1 and WP_035526198.1

84. Molybdopterin synthase sulfurylase (MPTSS)
   ATP + H+ + MoaD Protein with carboxylate -> MoaD Protein with bound AMP + Diphosphate  (cytosol)
   Genes: WP_035524077.1 or WP_035526743.1

85. MoaD sulfuration (nadh, assumed) (MOADSUx)
   IscS with bound sulfur + MoaD Protein with bound AMP + NADH -> AMP + IscS sulfur acceptor protein + MoaD Protein with thiocarboxylate + NAD+  (cytosol)
   Genes: WP_035526196.1 and WP_035531091.1

86. ISC Cysteine desulfuration (ICYSDS)
   L-Cysteine + IscS sulfur acceptor protein -> L-Alanine + IscS with bound sulfur  (cytosol)
   Genes: WP_035531091.1

87. ISC [2Fe-2S] regeneration (I2FE2SR)
   [2Fe-1S] desulfurated iron-sulfur cluster + IscS with bound sulfur + IscU scaffold protein -> 4 H+ + IscS sulfur acceptor protein + IscU with bound [2Fe-2S] cluster  (cytosol)
   Genes: WP_028216879.1 and WP_035531091.1

88. ISC [2Fe-2S] Synthesis II (I2FE2SS2)
   FADH2 + 2 Fe2+ + 2 IscS with bound sulfur + IscU with bound [2Fe-2S] cluster -> FAD + 6 H+ + 2 IscS sulfur acceptor protein + IscU with two bound [2Fe-2S] clusters  (cytosol)
   Genes: WP_028216879.1 and WP_035531091.1 and WP_035531687.1

89. ISC [4Fe-4S] Reduction (I4FE4SR)
   FADH2 + 2 H+ + IscU with two bound [2Fe-2S] clusters -> FAD + IscU with bound [4Fe-4S] cluster  (cytosol)
   Genes: WP_028216879.1

90. ISC [4Fe-4S] Transfer (I4FE4ST)
   4 H+ + IscU with bound [4Fe-4S] cluster -> [4Fe-4S] iron-sulfur cluster + IscU scaffold protein  (cytosol)
   Genes: WP_028216879.1 and WP_035531093.1

91. Lipoate synthase (LIPOS)
   [4Fe-4S] iron-sulfur cluster + 2 S-Adenosyl-L-methionine + H+ + NAD+ + Octanoate (protein bound) -> [2Fe-2S] iron-sulfur cluster + 2 5'-Deoxyadenosine + 2 Fe2+ + Lipoate (protein bound) + 2 L-Methionine + NADH  (cytosol)
   Genes: WP_035523684.1

92. Biotin synthase (BTS5)
   [2Fe-2S] iron-sulfur cluster + S-Adenosyl-L-methionine + Dethiobiotin -> [2Fe-1S] desulfurated iron-sulfur cluster + Biotin + 5'-Deoxyadenosine + H+ + L-Methionine  (cytosol)
   Genes: WP_052147822.1

93. ISC [2Fe-2S] Transfer (I2FE2ST)
   4 H+ + IscU with bound [2Fe-2S] cluster -> [2Fe-2S] iron-sulfur cluster + IscU scaffold protein  (cytosol)
   Genes: WP_028216879.1 and WP_035531093.1

94. Molybdopterin adenylyltransferase (MPTAT), EC 2.7.7.75
   ATP + H+ + Molybdopterin -> Adenylated molybdopterin + Diphosphate  (cytosol)
   Genes: WP_035523015.1

95. Bis-molybdenum cofactor synthase (BMOCOS)
   Molybdenum cofactor + Adenylated molybdopterin -> AMP + Bis-molybdenum cofactor + Cu2+  (cytosol)
   Genes: WP_035522633.1

96. Bis-molybdopterin guanine dinucleotide synthase (single GDP) (BMOGDS1)
   Bis-molybdenum cofactor + GTP + H+ -> Bis-molybdopterin mono-guanine dinucleotide + Diphosphate  (cytosol)
   Genes: WP_035522637.1

97. Bis-molybdopterin guanine dinucleotide synthase (BMOGDS2)
   Bis-molybdopterin mono-guanine dinucleotide + GTP + H+ -> Bis-molybdopterin guanine dinucleotide + Diphosphate  (cytosol)
   Genes: WP_035522637.1

98. Molybdenum cofactor synthase (MOCOS)
   2 H+ + Molybdate + Adenylated molybdopterin -> AMP + Cu2+ + H2O + Molybdenum cofactor  (cytosol)
   Genes: WP_035522633.1

99. 3,4-Dihydroxy-2-butanone-4-phosphate synthase (DB4PS), EC 4.1.99.12
   D-Ribulose 5-phosphate -> 3,4-dihydroxy-2-butanone 4-phosphate + Formate + H+  (cytosol)
   Genes: WP_035522246.1 or WP_035532340.1 or WP_035533166.1

100. Riboflavin synthase (RBFSa), EC 2.5.1.78
   4-(1-D-Ribitylamino)-5-aminouracil + 3,4-dihydroxy-2-butanone 4-phosphate -> 6,7-Dimethyl-8-(1-D-ribityl)lumazine + 2 H2O + Phosphate  (cytosol)
   Genes: WP_035522244.1

101. Riboflavin synthase (RBFSb), EC 2.5.1.9
   2 6,7-Dimethyl-8-(1-D-ribityl)lumazine -> 4-(1-D-Ribitylamino)-5-aminouracil + Riboflavin  (cytosol)
   Genes: WP_035522956.1

102. Riboflavin kinase (RBFK), EC 2.7.1.26
   ATP + Riboflavin -> ADP + FMN + H+  (cytosol)
   Genes: WP_035522017.1 or WP_035522168.1

103. FMN adenylyltransferase (FMNAT), EC 2.7.7.2
   ATP + FMN + H+ -> FAD + Diphosphate  (cytosol)
   Genes: WP_035522168.1

104. FMN reductase (FMNRx), EC 1.5.1.42
   FMN + H+ + NADH -> Reduced FMN + NAD+  (cytosol)
   Genes: WP_035529380.1 or WP_035534840.1

105. FMN reductase (FMNRx2), EC 1.5.1.39
   FMN + H+ + NADPH -> Reduced FMN + NADP+  (cytosol)
   Genes: WP_035529380.1

106. 1-Deoxy-D-xylulose kinase (DXYLK), EC 2.7.1
   ATP + 1-deoxy-D-xylulose -> ADP + 1-deoxy-D-xylulose 5-phosphate + H+  (cytosol)
   Genes: WP_035521142.1

107. Erythrose 4-phosphate dehydrogenase (E4PD), EC 1.2.1.72
   D-Erythrose 4-phosphate + H2O + NAD+ <-> 4-Phospho-D-erythronate + 2 H+ + NADH  (cytosol)

108. Erythronate 4-phosphate (4per) dehydrogenase (PERD), EC 1.1.1.290
   4-Phospho-D-erythronate + NAD+ <-> H+ + NADH + 2-Oxo-3-hydroxy-4-phosphobutanoate  (cytosol)

109. FAD reductase (FADRx), EC 1.5.1.45
   FAD + H+ + NADH -> FADH2 + NAD+  (cytosol)
   Genes: WP_035526759.1

110. GDP diphosphokinase (GDPDPK), EC 2.7.6.5
   ATP + GDP -> AMP + H+ + Guanosine 3',5'-bis(diphosphate)  (cytosol)
   Genes: WP_035522370.1 or WP_035530933.1

111. Guanosine-3',5'-bis(diphosphate) 3'-diphosphatase (PPGPPDP), EC 3.1.7.2
   H2O + Guanosine 3',5'-bis(diphosphate) -> GDP + Diphosphate  (cytosol)
   Genes: WP_035522370.1

112. Glutathione hydralase (periplasmic) (GTHRDHpp), EC 3.4.19, 3.4.19.13
   Reduced glutathione + H2O -> Cys-Gly + L-Glutamate  (periplasm)
   Genes: WP_035533845.1

113. GTP cyclohydrolase I (GTPCI), EC 3.5.4.16
   GTP + H2O -> 2-Amino-4-hydroxy-6-(erythro-1,2,3-trihydroxypropyl)dihydropteridine triphosphate + Formate + H+  (cytosol)
   Genes: WP_035529058.1 or WP_035531391.1

114. Dihydroneopterin triphosphate pyrophosphatase (DNTPPA), EC 3.6.1.67
   2-Amino-4-hydroxy-6-(erythro-1,2,3-trihydroxypropyl)dihydropteridine triphosphate + H2O -> Dihydroneopterin monophosphate + H+ + Diphosphate  (cytosol)
   Genes: WP_035532965.1 or WP_035533020.1 or WP_035533024.1 or WP_035534605.1 or WP_084224948.1

115. Dihydroneopterin monophosphate dephosphorylase (DNMPPA), EC 3.6.1.-
   Dihydroneopterin monophosphate + H2O -> Dihydroneopterin + Phosphate  (cytosol)
   Genes: WP_035532965.1 or WP_035534605.1 or WP_084224948.1

116. Dihydroneopterin aldolase reversible (DHNPA2r), EC 4.1.2.25
   Dihydroneopterin <-> 6-hydroxymethyl dihydropterin + Glycolaldehyde  (cytosol)
   Genes: WP_035525455.1 or WP_035534057.1

117. 6-hydroxymethyl-dihydropterin pyrophosphokinase (HPPK2), EC 2.7.6.3
   6-hydroxymethyl dihydropterin + ATP -> 6-hydroxymethyl-dihydropterin pyrophosphate + AMP + H+  (cytosol)
   Genes: WP_035526776.1

118. GTP cyclohydrolase II (25drapp) (GTPCII2), EC 3.5.4.25
   GTP + 3 H2O -> 2,5-Diamino-6-(ribosylamino)-4-(3H)-pyrimidinone 5'-phosphate + Formate + 2 H+ + Diphosphate  (cytosol)
   Genes: WP_035522246.1 or WP_035533166.1

119. Diaminohydroxyphosphoribosylaminopryrimidine deaminase (25drapp) (DHPPDA2), EC 3.5.4.26
   2,5-Diamino-6-(ribosylamino)-4-(3H)-pyrimidinone 5'-phosphate + H+ + H2O -> 5-Amino-6-(5'-phosphoribosylamino)uracil + Ammonium  (cytosol)
   Genes: WP_035522249.1

120. 5-amino-6-(5-phosphoribosylamino)uracil reductase (APRAUR), EC 1.1.1.193
   5-Amino-6-(5'-phosphoribosylamino)uracil + H+ + NADPH -> 5-Amino-6-(5'-phosphoribitylamino)uracil + NADP+  (cytosol)
   Genes: WP_035522249.1

121. Pyrimidine phosphatase (PMDPHT), EC 3.1.3.-
   5-Amino-6-(5'-phosphoribitylamino)uracil + H2O -> 4-(1-D-Ribitylamino)-5-aminouracil + Phosphate  (cytosol)
   Genes: WP_035522286.1

122. GTP diphosphokinase (GTPDPK), EC 2.7.6.5
   ATP + GTP -> AMP + Guanosine 3'-diphosphate 5'-triphosphate + H+  (cytosol)
   Genes: WP_035530933.1

123. Guanosine 3'-diphosphate 5'-triphosphate 3'-diphosphatase (GDPTPDP), EC 3.1.7.2
   Guanosine 3'-diphosphate 5'-triphosphate + H2O -> GTP + Diphosphate  (cytosol)
   Genes: WP_035522370.1

124. Guanosine-5'-triphosphate,3'-diphosphate diphosphatase (GTPDPDP), EC 3.6.1.40
   Guanosine 3'-diphosphate 5'-triphosphate + H2O -> H+ + Phosphate + Guanosine 3',5'-bis(diphosphate)  (cytosol)
   Genes: WP_035522787.1

125. Hydroxymethylpyrimidine kinase (ATP) (HMPK1), EC 2.7.1.49
   4-Amino-5-hydroxymethyl-2-methylpyrimidine + ATP -> 4-Amino-2-methyl-5-phosphomethylpyrimidine + ADP + H+  (cytosol)
   Genes: WP_035525812.1 or WP_035526579.1 or WP_035532014.1

126. Lipoyl(octanoyl) transferase (LIPOCT)
   H+ + Octanoyl-ACP (n-C8:0ACP) -> Acyl carrier protein + Octanoate (protein bound)  (cytosol)
   Genes: WP_084225186.1

127. 3-methyl-2-oxobutanoate hydroxymethyltransferase (MOHMT), EC 2.1.2.11
   3-Methyl-2-oxobutanoate + H2O + 5,10-Methylenetetrahydrofolate -> 2-Dehydropantoate + 5,6,7,8-Tetrahydrofolate  (cytosol)
   Genes: WP_035526781.1

128. 2-dehydropantoate 2-reductase (DPR), EC 1.1.1.169
   2-Dehydropantoate + H+ + NADPH -> NADP+ + (R)-Pantoate  (cytosol)
   Genes: WP_035524362.1 or WP_035528294.1

129. NAD diphosphatase (NADDP), EC 3.6.1.9
   H2O + NAD+ -> AMP + 2 H+ + NMN  (cytosol)
   Genes: WP_035526063.1 or WP_035531876.1

130. Nicotinamide-nucleotide adenylyltransferase (NMNAT), EC 2.7.7.18
   ATP + H+ + NMN -> NAD+ + Diphosphate  (cytosol)

131. NAD kinase (NADK), EC 2.7.1.23
   ATP + NAD+ -> ADP + H+ + NADP+  (cytosol)
   Genes: WP_035526806.1

132. NAD synthase (nh3) (NADS1), EC 6.3.1.5
   ATP + Deamino-NAD+ + Ammonium -> AMP + H+ + NAD+ + Diphosphate  (cytosol)
   Genes: WP_052148068.1

133. Nicotinamidase (NNAM), EC 3.5.1.19
   H2O + Nicotinamide -> Nicotinate + Ammonium  (cytosol)
   Genes: WP_035533225.1

134. Nicotinic acid mononucleotide pyrophosphorylase (NAMNPP), EC 6.3.4.21
   ATP + H2O + Nicotinate + 5-Phospho-alpha-D-ribose 1-diphosphate -> ADP + Nicotinate D-ribonucleotide + Phosphate + Diphosphate  (cytosol)
   Genes: WP_035523036.1

135. Naphthoate synthase (NPHS), EC 4.1.3.36
   O-Succinylbenzoyl-CoA -> CoA + 1,4-Dihydroxy-2-naphthoate  (cytosol)
   Genes: WP_035530717.1

136. Ribosylnicotinamide kinase (RNMK), EC 2.7.1.22
   ATP + N Ribosylnicotinamide C11H15N2O5 -> ADP + H+ + NMN  (cytosol)
   Genes: WP_035533215.1

Genes: WP_035526901.1, WP_035532092.1, WP_035533687.1, WP_035526792.1, WP_035533210.1, WP_035522062.1, WP_035527944.1, WP_035528466.1, WP_035533012.1, WP_035534118.1, WP_035530977.1, WP_035522249.1, WP_028221186.1, WP_052147983.1, WP_035522174.1, WP_052147939.1, WP_035522633.1, WP_035522637.1, WP_052147822.1, WP_035524097.1, WP_035527598.1, WP_035522640.1, WP_035532406.1, WP_035522210.1, WP_035522357.1, WP_035522246.1, WP_035532340.1, WP_035533166.1, WP_035522554.1, WP_035531308.1, WP_035525455.1, WP_035534057.1, WP_084225150.1, WP_035531386.1, WP_035522179.1, WP_035522474.1, WP_035532965.1, WP_035534605.1, WP_084224948.1, WP_035533020.1, WP_035533024.1, WP_035532949.1, WP_035524362.1, WP_035528294.1, WP_035531847.1, WP_035531389.1, WP_035521142.1, WP_035526759.1, WP_035530528.1, WP_035526801.1, WP_035522168.1, WP_035529380.1, WP_035534840.1, WP_035522251.1, WP_035528004.1, WP_035522370.1, WP_035530933.1, WP_035523262.1, WP_052148390.1, WP_035531941.1, WP_084225459.1, WP_035528194.1, WP_035531180.1, WP_035533845.1, WP_035523705.1, WP_035529058.1, WP_035531391.1, WP_035522787.1, WP_035526847.1, WP_035523755.1, WP_035527377.1, WP_035525812.1, WP_035526579.1, WP_035532014.1, WP_035526776.1, WP_028216879.1, WP_035531091.1, WP_035531687.1, WP_035531093.1, WP_084225186.1, WP_035523684.1, WP_035524282.1, WP_035535133.1, WP_035533268.1, WP_035533270.1, WP_035526196.1, WP_035526781.1, WP_035523015.1, WP_035526198.1, WP_035524077.1, WP_035526743.1, WP_035526063.1, WP_035531876.1, WP_035526806.1, WP_052148068.1, WP_035523036.1, WP_035533225.1, WP_052147820.1, WP_035530717.1, WP_035532957.1, WP_035522456.1, WP_035522235.1, WP_035529317.1, WP_035533015.1, WP_035527418.1, WP_035526745.1, WP_035533298.1, WP_035522689.1, WP_035534703.1, WP_035522286.1, WP_052147880.1, WP_035531700.1, WP_052147849.1, WP_035535384.1, WP_084225822.1, WP_035523803.1, WP_035522171.1, WP_035522017.1, WP_035522244.1, WP_035522956.1, WP_035533215.1, WP_035521998.1, WP_035527464.1, WP_035531660.1, WP_035534112.1, WP_084225819.1, WP_035531852.1, WP_035529414.1, WP_084225475.1, WP_035523895.1